Pyruvate fermentation to lactate in Thermaerobacillus caldiproteolyticus

Class: Fermentation. Proteins placed by automatic annotation (unreviewed entries).

Sub-pathway: (S)-lactate from pyruvate
Step 1 of 1: L-lactate dehydrogenase (EC 1.1.1.27). Genes: ldh (HNR31_002350, A0A7W0BZG0)
  (S)-lactate + NAD(+) = pyruvate + NADH + H(+) [RHEA:23444]
